MapMan bin: Phytohormone action > abscisic acid > transport > abscisic acid transporter (ABCG31)
Species: Musa acuminata
Database: MapMan bin assignment (PLAZA 5.0)
Identifier: 11.1.4.2
Parent bin: Phytohormone action > abscisic acid > transport

Genes assigned to this bin (1):
- Ma11_g22490
